Organism: Cucumis sativus
Source: MapMan bin assignment (MapMan store resource 536)

Genes assigned to this bin (2):
- csav3_5g039450
- csav3_6g036290

MapMan bin: Cell division > DNA replication > organelle machinery > DNA recombination > recombination mediator (Whirly)
Identifier: 13.1.6.7.1
Parent bin: Cell division > DNA replication > organelle machinery > DNA recombination
